Organism: Gaiella occulta. Proteins placed by automatic annotation (unreviewed entries).

Sub-pathway: biotin from 7,8-diaminononanoate
Step 2 of 2: biotin synthase (EC 2.8.1.6). Genes: bioB (Gocc_2047, A0A7M2YWF7)
  (4R,5S)-dethiobiotin + (sulfur carrier)-SH + 2 reduced [2Fe-2S]-[ferredoxin] + 2 S-adenosyl-L-methionine = (sulfur carrier)-H + biotin + 2 5'-deoxyadenosine + 2 L-methionine + 2 oxidized [2Fe-2S]-[ferredoxin] [RHEA:22060]

Pathway: biotin biosynthesis (cofactor biosynthesis) in Gaiella occulta.
